Pathway: Biosynthesis of unsaturated fatty acids - Emticicia sp. 21SJ11W-3
KEGG pathway emz01040
Organism: Emticicia sp. 21SJ11W-3 (Prokaryotes > Bacteria > Bacteroidota > Emticicia)
Derived from the reference map by orthology, which does not show that the pathway is active here.
Class: Metabolism > Lipid metabolism

Reactions
* (6Z,9Z,12Z,15Z,18Z,21Z)-Tetracosahexaenoyl-CoA => (2E,6Z,9Z,12Z,15Z,18Z,21Z)-Tetracosaheptaenoyl-CoA. (6Z,9Z,12Z,15Z,18Z,21Z)-Tetracosahexaenoyl-CoA + Oxygen <=> (2E,6Z,9Z,12Z,15Z,18Z,21Z)-Tetracosaheptaenoyl-CoA + Hydrogen peroxide (R07934, EC 1.3.3.6). Catalysed by acyl-CoA oxidase: MB380_12645.
* (6Z,9Z,12Z,15Z,18Z)-Tetracosapentaenoyl-CoA => (2E,6Z,9Z,12Z,15Z,18Z)-Tetracosahexaenoyl-CoA. (6Z,9Z,12Z,15Z,18Z)-Tetracosapentaenoyl-CoA + Oxygen <=> (2E,6Z,9Z,12Z,15Z,18Z)-Tetracosahexaenoyl-CoA + Hydrogen peroxide (R07950, EC 1.3.3.6). Catalysed by acyl-CoA oxidase: MB380_12645.
* Octadecanoyl-[acyl-carrier protein] => Oleoyl-[acyl-carrier protein]. Octadecanoyl-[acyl-carrier protein] + 2 Reduced ferredoxin + Oxygen + 2 H+ <=> Oleoyl-[acyl-carrier protein] + 2 Oxidized ferredoxin + 2 H2O (R03370, EC 1.14.19.2). Catalysed by acyl-[acyl-carrier protein] desaturase: MB380_21060.
* Stearoyl-CoA => Oleoyl-CoA. Stearoyl-CoA + 2 Ferrocytochrome b5 + Oxygen + 2 H+ <=> Oleoyl-CoA + 2 Ferricytochrome b5 + 2 H2O (R02222, EC 1.14.19.1). Catalysed by stearoyl-CoA desaturase (Delta-9 desaturase): MB380_10825, MB380_16255.
* Palmitoyl-CoA => Palmitoleoyl-CoA. Palmitoyl-CoA + 2 Ferrocytochrome b5 + Oxygen + 2 H+ <=> Palmitoleoyl-CoA + 2 Ferricytochrome b5 + 2 H2O (R12173, EC 1.14.19.1). Catalysed by stearoyl-CoA desaturase (Delta-9 desaturase): MB380_10825, MB380_16255.
